Target: Sec14l2
Organism: Rattus norvegicus (translated from human by orthology)
Identifier: F7F3C3

Regulation collected from pathway and interaction resources:
- Prkaca activates Sec14l2 [PhosphoSite, SIGNOR, iPTMnet; PMID 15680919]
- Signalling regulators without a cited paper, each activates Sec14l2: Tp63 [Wang]
- A0A0G2JSI8 regulates transcription of Sec14l2 [HTRIdb; PMID 20610535]
- Foxp3 regulates transcription of Sec14l2 [HTRIdb; PMID 20554955]